Alanine and Aspartate Metabolism in Dickeya solani IPO 2222
Subsystem of EMBL GEMs Dickeya solani IPO 2222, a genome-scale metabolic model of Dickeya solani IPO 2222. It holds 8 reactions and 14 genes.
The model file names no subsystems; reactions are grouped by the subsystem or pathway that their identifiers have in BiGG, VMH, KEGG or MetaCyc, so a group may be only a fragment of its pathway.

- L-Alanine <-> D-Alanine in the cytosol. Alanine racemase (EC 5.1.1.1), encoded by alr [WP_022634780_1].
- D-Alanine + Flavin adenine dinucleotide oxidized + H2O -> Flavin adenine dinucleotide reduced + Ammonium + Pyruvate in the cytosol. D-Amino acid dehydrogenase (EC 1.4.99.1), encoded by A4U42_RS20140 [WP_022633728_1].
- 2-Oxoglutarate + L-Alanine <-> L-Glutamate + Pyruvate in the cytosol. L-alanine transaminase (EC 2.6.1.2), encoded by A4U42_RS01915 [WP_022634191_1] or alaC [WP_022634280_1] or A4U42_RS08100 [WP_022635341_1].
- 2-Oxoglutarate + L-Aspartate <-> L-Glutamate + Oxaloacetate in the cytosol. Aspartate transaminase (EC 2.6.1.1), encoded by A4U42_RS17210 [WP_022633079_1] or A4U42_RS00780 [WP_022633983_1] or A4U42_RS02465 [WP_022634302_1] or A4U42_RS04190 [WP_022634618_1].
- L-Asparagine + H2O -> L-Aspartate + Ammonium in the periplasm. L-asparaginase (EC 3.5.1.38), encoded by A4U42_RS14280 [WP_022632514_1] or ansA [WP_022633474_1].
- L-Asparagine + H2O -> L-Aspartate + Ammonium in the cytosol. L-asparaginase (EC 3.5.1.38), encoded by A4U42_RS09785 [WP_022631671_1] or ansA [WP_022633474_1].
- L-Aspartate + ATP + L-Glutamine + H2O -> AMP + L-Asparagine + L-Glutamate + H+ + Diphosphate in the cytosol. Asparagine synthase (glutamine-hydrolysing) (EC 6.3.5.4), encoded by asnB [WP_022632677_1].
- L-Aspartate -> Fumarate + Ammonium in the cytosol. L-aspartase (EC 4.3.1.1), encoded by aspA [WP_022632060_1].